Protein lipoylation via endogenous pathway in Saimiri boliviensis boliviensis

Class: Protein modification. Proteins placed by automatic annotation (unreviewed entries).

Sub-pathway: protein N(6)-(lipoyl)lysine from octanoyl-[acyl-carrier-protein]
Step 1 of 2: lipoyl(octanoyl) transferase (EC 2.3.1.181). Genes: ENSSBOG00000028686.1 (A0A2K6TXS4)
  octanoyl-[ACP] + L-lysyl-[protein] = N(6)-octanoyl-L-lysyl-[protein] + holo-[ACP] + H(+) [RHEA:17665]
Step 2 of 2: lipoyl synthase (EC 2.8.1.8). Genes: LIAS (A0A2K6T4U8)
  [[Fe-S] cluster scaffold protein carrying a second [4Fe-4S](2+) cluster] + N(6)-octanoyl-L-lysyl-[protein] + 2 oxidized [2Fe-2S]-[ferredoxin] + 2 S-adenosyl-L-methionine + 4 H(+) = [[Fe-S] cluster scaffold protein] + N(6)-[(R)-dihydrolipoyl]-L-lysyl-[protein] + 4 Fe(3+) + 2 hydrogen sulfide + 2 5'-deoxyadenosine + 2 L-methionine + 2 reduced [2Fe-2S]-[ferredoxin] [RHEA:16585]
